One subsystem of EMBL GEMs Rhodospirillum rubrum ATCC 11170, a genome-scale metabolic model of Rhodospirillum rubrum ATCC 11170: 10 reactions and 5 genes.
The model file names no subsystems; reactions are grouped by the subsystem or pathway that their identifiers have in BiGG, VMH, KEGG or MetaCyc, so a group may be only a fragment of its pathway.

1. Acetylornithine deacetylase, EC 3.5.1.14, 3.5.1.16
   N2-Acetyl-L-ornithine + H2O => Acetate + L Ornithine  (cytosol)

2. Ornithine transaminase, EC 2.6.1.13
   2-Oxoglutarate + L Ornithine => L-Glutamate + L-Glutamate 5-semialdehyde  (cytosol)
   Genes: YP_428547.1

3. Histidinol phosphate transaminase, EC 2.6.1.9
   L-Glutamate + 3-(Imidazol-4-yl)-2-oxopropyl phosphate => 2-Oxoglutarate + H+ + L-Histidinol phosphate  (cytosol)
   Genes: YP_428346.1

4. Dihydroxy acid dehydratase  2 3 dihydroxy 3 methylpentanoate
   (R)-2,3-Dihydroxy-3-methylpentanoate => H2O + R 2 Oxo 3 methylpentanoate  (cytosol)

5. Isoleucine dehydrogenase, EC 1.4.1.20, 1.4.1.9
   H2O + L-Isoleucine + NAD+ <=> H+ + NADH + Ammonium + R 2 Oxo 3 methylpentanoate  (cytosol)
   Genes: YP_426128.1

6. Gamma glutamyltransferase, EC 3.4.19, 3.4.19.13
   Reduced glutathione + H2O <=> Cys-Gly + L-Glutamate  (extracellular space)
   Genes: YP_427511.1

7. Imidazoleglycerol phosphate dehydratase, EC 4.2.1.19
   D-erythro-1-(Imidazol-4-yl)glycerol 3-phosphate + H+ => H2O + 3-(Imidazol-4-yl)-2-oxopropyl phosphate  (cytosol)
   Genes: YP_428678.1

8. Methylmalonate semialdehyde dehydrogenase  acylating
   CoA + NAD+ + S Methylmalonate semialdehyde => CO2 + NADH + Propanoyl-CoA  (cytosol)

9. 5 deoxyribos 5 ylhomocysteinase, EC 4.4.1.21
   H2O + S-Ribosyl-L-homocysteine => L-Homocysteine + D-Ribose  (cytosol)

10. O succinylhomoserine lyase  methanethiol, EC 4.2.99.9
   O-Succinyl-L-homoserine + Methanethiol => H+ + L-Methionine + Succinate  (cytosol)

Genes: YP_427511.1, YP_428346.1, YP_428678.1, YP_426128.1, YP_428547.1

Subsystem: Amino acids and related molecules